Nucleotide interconversion in Clostridium sporogenes PA 3679
Subsystem of AGORA2 Clostridium sporogenes PA 3679, a genome-scale metabolic model of Clostridium sporogenes PA 3679, version 2.01. It holds 55 reactions and 52 genes.

reaction | equation | compartment | EC | gene rule | PMID
Adenylate Kinase | AMP + ATP <=> 2 ADP | cytosol | 2.7.4.3 | 1075091.3.2948_17.peg | -
adenylate kinase (dTTP) | AMP + dTTP <=> ADP + dTDP | cytosol | - | 1075091.3.2948_17.peg | -
Adentylate Kinase (GTP) | AMP + GTP <=> ADP + GDP | cytosol | 2.7.4.10, 2.7.4.4 | 1075091.3.2948_17.peg | -
Adenylate Cyclase | ATP => 3,5-cyclic AMP(1-) + Diphosphate | cytosol | 4.6.1.1 | (CLSPO_RS01120 or IYC_RS11790) or (IYC_RS11790 or CLSPO_RS01120) | -
Adenosine Kinase | Adenosine + ATP => ADP + AMP + H+ | cytosol | 2.7.1.20, 2.7.1.74 | WP_003496845.1 or IYC_RS00310 | -
ADPribose Diphosphatase | ADPribose + H2O => AMP + 2 H+ + alpha-D-Ribose 5-phosphate | cytosol | 3.6.1.13 | CLSPO_RS09355 or IYC_RS07690 or IYC_RS15830 or IYC_RS12545 | -
Adenylosuccinate Synthase | L-aspartate + GTP + IMP => N6-(1,2-Dicarboxyethyl)-AMP + GDP + 2 H+ + phosphate | cytosol | 6.3.4.4 | 1075091.3.3308.peg | -
3, 5-Bisphosphate Nucleotidase | H2O + adenosine 3,5-bismonophosphate(4-) => AMP + phosphate | cytosol | 3.1.3.7, 3.1.3.97 | - | -
CTP Synthase (NH3) | ATP + Ammonium + UTP => ADP + CTP + 2 H+ + phosphate | cytosol | 6.3.4.2 | IYC_RS12110 or (CLSPO_RS13740 or IYC_RS04630) | -
adenylate kinase (CTP) | AMP + CTP <=> ADP + CDP | cytosol | - | 1075091.3.2948_17.peg | -
Cytidylate Kinase (CMP) | ATP + CMP <=> ADP + CDP | cytosol | 2.7.4.14, 2.7.4.25 | IYC_RS08000 or cmk | -
Ribonucleoside-Diphosphate Reductase (CDP) | CDP + Reduced thioredoxin => dCDP + H2O + Oxidized thioredoxin | cytosol | 1.17.4.1 | IYC_RS06130 or IYC_RS06125 | -
adenylate kinase (dCTP) | AMP + dCTP <=> ADP + dCDP | cytosol | - | 1075091.3.2948_17.peg | -
Cytidylate Kinase (dCMP) | ATP + dCMP <=> ADP + dCDP | cytosol | 2.7.4.13, 2.7.4.14, 2.7.4.25 | cmk or IYC_RS08000 | -
ribonucleoside-triphosphate reductase (CTP) | CTP + Reduced thioredoxin => dCTP + H2O + Oxidized thioredoxin | cytosol | 1.17.4.2 | IYC_RS12305 | -
ATPcytidine 5-Phosphotransferase | ATP + Cytidine => ADP + CMP + H+ | cytosol | 2.7.1.213, 2.7.1.48 | IYC_RS04095 or (IYC_RS11765 or udk) | -
cytidine kinase (GTP) | Cytidine + GTP => CMP + GDP + H+ | cytosol | 2.7.1.213, 2.7.1.48 | IYC_RS04095 or (IYC_RS11765 or udk) | -
ITPcytidine 5-phosphotransferase | Cytidine + ITP(3-) => CMP + H+ + IDP(3-) | cytosol | 2.7.4.14 | IYC_RS08000 or cmk | -
UTPcytidine 5-phosphotransferase | Cytidine + UTP => CMP + H+ + UDP | cytosol | 2.7.1.48 | IYC_RS04095 or (IYC_RS11765 or udk) | -
Deoxyadenosine Deaminase | 2-deoxyadenosine + H2O + H+ => Deoxyinosine + Ammonium | cytosol | 3.5.4.4 | WP_003491439.1 or IYC_RS13480 | -
Deoxyguanylate Kinase (dGMP:ATP) | ATP + dGMP <=> ADP + dGDP | cytosol | 2.7.4.12, 2.7.4.13, 2.7.4.8 | (gmk or IYC_RS09020) or (gmk or IYC_RS09020) | -
adenylate kinase (dGTP) | AMP + dGTP <=> ADP + dGDP | cytosol | - | 1075091.3.2948_17.peg | -
Deoxyuridine Kinase (ATP:Deoxyuridine) | ATP + Deoxyuridine => ADP + dUMP + H+ | cytosol | 2.7.1.145, 2.7.1.21 | CLSPO_RS00805 or IYC_RS12090 | -
Thymidylate Synthase | dUMP + 5,10-Methylenetetrahydrofolate => 7,8-Dihydrofolate + dTMP | cytosol | 2.1.1.45 | 1075091.3.1919_20.peg | -
DTMP Kinase | ATP + dTMP => ADP + dTDP | cytosol | 2.7.4.12, 2.7.4.13, 2.7.4.9 | IYC_RS12485 or CLSPO_RS00400 | -
ATP:dUMP Phosphotransferase | ATP + dUMP <=> ADP + dUDP | cytosol | 3.2.1.18 | IYC_RS09020 or gmk | -
adenylate kinase (dUTP) | AMP + dUTP <=> ADP + dUDP | cytosol | - | 1075091.3.2948_17.peg | -
Deoxyuridine Phosphorylase | Deoxyuridine + phosphate <=> 2-Deoxy-D-ribose 1-phosphate + uracil | cytosol | 2.4.2.1, 2.4.2.2, 2.4.2.3, 2.4.2.4 | IYC_RS07710 or (IYC_RS07715 or CLSPO_RS09330) or CLSPO_RS09335 | -
Guanosine ribohydrolase | Guanosine + H2O => Guanine + D-ribose | cytosol | 3.2.2.1 | IYC_RS04375 | -
IMP Dehydrogenase | H2O + IMP + NAD+ => H+ + NADH + Xanthosine 5-phosphate | cytosol | 1.1.1.205 | 1075091.3.1671_19.peg | -
GMP Synthase | ATP + L-glutamine + H2O + Xanthosine 5-phosphate => AMP + L-glutamate + GMP + 2 H+ + Diphosphate | cytosol | 6.3.5.2 | 1075091.3.1546_17.peg or 1075091.3.1670_17.peg | -
Guanylate Kinase (GMP:ATP) | ATP + GMP <=> ADP + GDP | cytosol | 2.7.4.8 | (gmk or IYC_RS09020) or (gmk or IYC_RS09020) | -
guanylate kinase (GMPdATP) | dATP + GMP <=> dADP + GDP | cytosol | 2.7.4.8 | gmk or IYC_RS09020 | -
adenylate kinase (dATP) | AMP + dATP <=> ADP + dADP | cytosol | - | 1075091.3.2948_17.peg | -
ATP:AMP Phosphotransferase Ec:2.7.4.11 | ATP + dAMP(2-) <=> ADP + dADP | cytosol | 2.7.4.11 | IYC_RS05155 or CLSPO_RS18120 | -
Inosine hydrolase | H2O + Inosine => Hypoxanthine + D-ribose | cytosol | 3.2.2.8 | IYC_RS04375 | -
hypoxanthine dehydrogenase | H2O + Hypoxanthine + NAD+ => H+ + NADH + Xanthine | cytosol | 1.17.1.4 | (IYC_RS05820 or IYC_RS16725) or IYC_RS16720 or (IYC_RS16715 or IYC_RS05820) | -
Purine-Nucleoside Phosphorylase (Xanthosine) | phosphate + xanthosine <=> alpha-D-Ribose 1-phosphate + Xanthine | cytosol | 2.4.2.-, 2.4.2.1 | IYC_RS07710 or CLSPO_RS09335 | -
Purine-Nucleoside Phosphorylase (Adenosine) | Adenosine + phosphate <=> Adenine + alpha-D-Ribose 1-phosphate | cytosol | 2.4.2.1 | IYC_RS07710 or CLSPO_RS09335 | -
adenine deaminase | Adenine + H2O + H+ => Hypoxanthine + Ammonium | cytosol | 3.5.4.2 | IYC_RS08505 or ade | -
ATP:nucleoside-phosphate phosphotransferase | ATP + Nucleoside phosphate <=> ADP + Nucleoside diphosphate | cytosol | - | gmk or IYC_RS09020 | -
Ribonucleoside-Diphosphate Reductase (ADP) | ADP + Reduced thioredoxin => dADP + H2O + Oxidized thioredoxin | cytosol | 1.17.4.1 | IYC_RS06130 or IYC_RS06125 | -
Ribonucleoside-Diphosphate Reductase (GDP) | GDP + Reduced thioredoxin => dGDP + H2O + Oxidized thioredoxin | cytosol | 1.17.4.1 | IYC_RS06130 or IYC_RS06125 | -
Ribonucleoside-Diphosphate Reductase (UDP) | Reduced thioredoxin + UDP => dUDP + H2O + Oxidized thioredoxin | cytosol | 1.17.4.1 | IYC_RS06130 or IYC_RS06125 | -
ribonucleoside-triphosphate reductase (ATP) | ATP + Reduced thioredoxin => dATP + H2O + Oxidized thioredoxin | cytosol | 1.17.4.2 | IYC_RS12305 | -
ribonucleoside-triphosphate reductase (GTP) | GTP + Reduced thioredoxin => dGTP + H2O + Oxidized thioredoxin | cytosol | 1.17.4.2 | IYC_RS12305 | -
Nucleoside triphosphate tripolyhydrolase | dGTP + H2O => Deoxyguanosine + triphosphate(5-) | cytosol | 3.1.5.1 | CLSPO_RS15150 or IYC_RS00670 | -
adenylate kinase (Inorganic triphosphate) | AMP + triphosphate(5-) <=> ADP + Diphosphate | cytosol | 2.7.4.3 | CLSPO_RS18120 or IYC_RS05155 | -
ribonucleoside-triphosphate reductase (UTP) | Reduced thioredoxin + UTP => dUTP + H2O + Oxidized thioredoxin | cytosol | 1.17.4.2 | IYC_RS12305 | -
Sulfate Adenylyltransferase | ATP + H+ + sulfate => 5-adenylyl sulfate(2-) + Diphosphate | cytosol | 2.7.7.4 | 1075091.3.2431_4.peg or 1075091.3.2432_11.peg | -
Thymidine Kinase (ATP:Thymidine) | ATP + Thymidine => ADP + dTMP + H+ | cytosol | 2.7.1.145, 2.7.1.21 | IYC_RS12090 or CLSPO_RS00805 | -
UMP Kinase | ATP + UMP <=> ADP + UDP | cytosol | 2.7.4.14, 2.7.4.22, 2.7.4.4 | (IYC_RS05155 or CLSPO_RS18120) or (IYC_RS09020 or gmk) | -
Uridine triphosphate:AMP phosphotransferase | AMP + UTP <=> ADP + UDP | cytosol | 2.7.4.10 | 1075091.3.2948_17.peg | -
Guanosine Aminohydrolase | Guanosine + H2O + H+ <=> Ammonium + xanthosine | cytosol | 3.5.4.15 | WP_003491225.1 or IYC_RS14390 | -
Xanthosine hydrolase | H2O + xanthosine => D-ribose + Xanthine | cytosol | 3.2.2.8 | IYC_RS04375 | -

Genes: IYC_RS08505, ade, 1075091.3.2948_17.peg, CLSPO_RS18120, IYC_RS05155, CLSPO_RS01120, IYC_RS11790, WP_003496845.1, IYC_RS00310, CLSPO_RS09355, IYC_RS07690, IYC_RS15830, IYC_RS12545, 1075091.3.3308.peg, IYC_RS12110, CLSPO_RS13740, IYC_RS04630, IYC_RS04095, IYC_RS11765, udk, IYC_RS08000, cmk, WP_003491439.1, IYC_RS13480, gmk, IYC_RS09020, IYC_RS12485, CLSPO_RS00400, CLSPO_RS00805, IYC_RS12090, IYC_RS07710, IYC_RS07715, CLSPO_RS09330, CLSPO_RS09335, 1075091.3.1546_17.peg, 1075091.3.1670_17.peg, IYC_RS04375, IYC_RS05820, IYC_RS16725, IYC_RS16720, IYC_RS16715, 1075091.3.1671_19.peg, CLSPO_RS15150, IYC_RS00670, IYC_RS06130, IYC_RS06125, IYC_RS12305, 1075091.3.2431_4.peg, 1075091.3.2432_11.peg, 1075091.3.1919_20.peg, WP_003491225.1, IYC_RS14390